Organism: Rattus norvegicus (translated from human by orthology)
Evidence: text mining, prediction, high-throughput screens or automatic expansion of pathway diagrams; not curated as such by hand

Text-mined or predicted regulation:
A6JC72 acts on [this gene product] [REACH; PMID 32457292]
Egf acts on [this gene product] [REACH; PMID 32238881]
Prkacb acts on [this gene product] [NetworKIN; PMID 17570479]
Transcription factors without a cited paper, each regulates transcription of [this gene product]: A0A8I5ZMQ8, E2f4, Egr1, Ets1, Mitf, Prdm14, Tfap2c, Zfp263 [PAZAR, DoRothEA confidence D]; F7EYG9 [ReMap, DoRothEA confidence D]
Phosphorylation at Ser31 by A6JC72 [REACH; PMID 32457292]; Prkacb [KEA; PMID 17570479]
Phosphorylation at Tyr246 by [this gene product] [REACH; PMID 32238881]; Egf [REACH; PMID 32238881]

Target: Bckdk
Identifier: Q00972
Protein name: Branched-chain alpha-ketoacid dehydrogenase kinase